Heparan sulfate biosynthesis in Tropilaelaps mercedesae

Class: Glycan metabolism. Proteins placed by automatic annotation (unreviewed entries).

Member: protein xylosyltransferase (EC 2.4.2.26). Genes: BIW11_04433 (A0A1V9X684)
  L-seryl-[protein] + UDP-alpha-D-xylose = 3-O-(beta-D-xylosyl)-L-seryl-[protein] + UDP + H(+) [RHEA:50192]
Other members. Genes: BIW11_10451 (A0A1V9XFK9)
